# Lipid metabolism > fatty acid biosynthesis > endoplasmic reticulum-localized fatty acid elongase (FAE) system > fatty acid elongation complex > 3-hydroxyacyl-CoA dehydratase (HCD)

Organism: Calamus simplicifolius
Source: MapMan bin assignment (PLAZA 5.0)

Genes assigned to this bin (1):
- CALSI_Maker00006981

Identifier: 5.1.6.1.2
Parent bin: Lipid metabolism > fatty acid biosynthesis > endoplasmic reticulum-localized fatty acid elongase (FAE) system > fatty acid elongation complex
